Pathway: Folate biosynthesis - Helicobacter mastomyrinus
KEGG pathway hmy00790
Organism: Helicobacter mastomyrinus (Prokaryotes > Bacteria > Campylobacterota > Helicobacter)
Projected from a reference pathway through KEGG orthologs, so not all of it need apply to this organism.
Only part of this genome's gene assignments is listed here.
Class: Metabolism > Metabolism of cofactors and vitamins

Reactions:
* GTP => Formamidopyrimidine nucleoside triphosphate. GTP + H2O <=> Formamidopyrimidine nucleoside triphosphate (R00428, EC 3.5.4.16). Catalysed by GTP cyclohydrolase IA: folE (V3I05_10555).
* Formamidopyrimidine nucleoside triphosphate => 2,5-Diaminopyrimidine nucleoside triphosphate. Formamidopyrimidine nucleoside triphosphate + H2O <=> 2,5-Diaminopyrimidine nucleoside triphosphate + Formate (R05046, EC 3.5.4.16). Catalysed by GTP cyclohydrolase IA: folE.
* 2,5-Diaminopyrimidine nucleoside triphosphate <=> 2,5-Diamino-6-(5'-triphosphoryl-3',4'-trihydroxy-2'-oxopentyl)-amino-4-oxopyrimidine (R05048, EC 3.5.4.16). Catalysed by GTP cyclohydrolase IA: folE.
* 2,5-Diamino-6-(5'-triphosphoryl-3',4'-trihydroxy-2'-oxopentyl)-amino-4-oxopyrimidine => 7,8-Dihydroneopterin 3'-triphosphate. 7,8-Dihydroneopterin 3'-triphosphate + H2O <=> 2,5-Diamino-6-(5'-triphosphoryl-3',4'-trihydroxy-2'-oxopentyl)-amino-4-oxopyrimidine (R04639, EC 3.5.4.16). Catalysed by GTP cyclohydrolase IA: folE.
* 6-(Hydroxymethyl)-7,8-dihydropterin => 6-Hydroxymethyl-7,8-dihydropterin diphosphate. ATP + 6-(Hydroxymethyl)-7,8-dihydropterin <=> AMP + 6-Hydroxymethyl-7,8-dihydropterin diphosphate (R03503, EC 2.7.6.3). Catalysed by 2-amino-4-hydroxy-6-hydroxymethyldihydropteridine diphosphokinase: folK (V3I05_05205).
* 6-(Hydroxymethyl)-7,8-dihydropterin => Dihydropteroate. 6-(Hydroxymethyl)-7,8-dihydropterin + 4-Aminobenzoate <=> Dihydropteroate + H2O (R03066, EC 2.5.1.15). Catalysed by dihydropteroate synthase: folP (V3I05_08090).
* 6-Hydroxymethyl-7,8-dihydropterin diphosphate => Dihydropteroate. 6-Hydroxymethyl-7,8-dihydropterin diphosphate + 4-Aminobenzoate <=> Diphosphate + Dihydropteroate (R03067, EC 2.5.1.15). Catalysed by dihydropteroate synthase: folP.
* GTP => 2,5-Diamino-6-(5-phospho-D-ribosylamino)pyrimidin-4(3H)-one. GTP + 4 H2O <=> Formate + 2,5-Diamino-6-(5-phospho-D-ribosylamino)pyrimidin-4(3H)-one + 2 Orthophosphate (R00425, EC 3.5.4.25). Catalysed by GTP cyclohydrolase II: ribA (V3I05_09225).
* GTP => (8S)-3',8-Cyclo-7,8-dihydroguanosine 5'-triphosphate. GTP + S-Adenosyl-L-methionine + Reduced acceptor <=> (8S)-3',8-Cyclo-7,8-dihydroguanosine 5'-triphosphate + 5'-Deoxyadenosine + L-Methionine + Acceptor (R09394, EC 4.1.99.22). Catalysed by GTP 3',8-cyclase: moaA (V3I05_05640).
* (8S)-3',8-Cyclo-7,8-dihydroguanosine 5'-triphosphate => Precursor Z. (8S)-3',8-Cyclo-7,8-dihydroguanosine 5'-triphosphate + H2O <=> Precursor Z + Diphosphate (R11372, EC 4.6.1.17). Catalysed by cyclic pyranopterin monophosphate synthase: moaC (V3I05_09195).
* Molybdopterin => Adenylated molybdopterin. ATP + Molybdopterin <=> Diphosphate + Adenylated molybdopterin (R09726, EC 2.7.7.75). Catalysed by molybdopterin adenylyltransferase: mog (V3I05_09200).
